Organism: Zoysia japonica ssp. nagirizaki
Source: MapMan bin assignment (PLAZA 5.0)

Genes assigned to this bin (2):
- Zjn_sc00009.1.g07130.1.am.mkhc
- Zjn_sc00025.1.g04270.1.am.mkhc

MapMan bin: Protein homeostasis > ubiquitin-proteasome system > membrane-associated protein degradation > ER-associated protein degradation (ERAD) > HRD1 E3 ubiquitin ligase complex > E2 ubiquitin-conjugating component Ubc7/13/14
Identifier: 19.2.4.2.1.2
Parent bin: Protein homeostasis > ubiquitin-proteasome system > membrane-associated protein degradation > ER-associated protein degradation (ERAD) > HRD1 E3 ubiquitin ligase complex
